Protoheme biosynthesis in Psychroflexus gondwanensis ACAM 44

Class: Porphyrin-containing compound metabolism. Proteins placed by automatic annotation (unreviewed entries).

Sub-pathway: protoheme from protoporphyrin-IX
Step 1 of 1: protoporphyrin ferrochelatase (EC 4.98.1.1); coproporphyrin ferrochelatase (EC 4.99.1.9). Genes: hemH (pgond44_13477, N1WIW8)
  heme b + 2 H(+) = protoporphyrin IX + Fe(2+) [RHEA:22584]
  Fe-coproporphyrin III + 2 H(+) = coproporphyrin III + Fe(2+) [RHEA:49572]
